Organism: Citrus clementina
Source: PlantRegMap (part 1 of 6)
Method: promoter scan with the factor's binding motif, no further support

Genes with the motif in their promoter (8376):
Ciclev10008044m.g, Ciclev10001454m.g, Ciclev10005306m.g, Ciclev10033861m.g, Ciclev10028264m.g, Ciclev10015371m.g, Ciclev10009426m.g, Ciclev10017620m.g, Ciclev10009999m.g, Ciclev10003569m.g, Ciclev10014010m.g, Ciclev10002154m.g, Ciclev10014602m.g, Ciclev10027726m.g, Ciclev10032761m.g, Ciclev10015199m.g, Ciclev10000976m.g, Ciclev10022498m.g, Ciclev10003899m.g, Ciclev10028602m.g, Ciclev10026026m.g, Ciclev10008623m.g, Ciclev10031157m.g, Ciclev10011991m.g, Ciclev10011408m.g,
Ciclev10012262m.g, Ciclev10022394m.g, Ciclev10018542m.g, Ciclev10017461m.g, Ciclev10031768m.g, Ciclev10002109m.g, Ciclev10025468m.g, Ciclev10014130m.g, Ciclev10001043m.g, Ciclev10027184m.g, Ciclev10006425m.g, Ciclev10033192m.g, Ciclev10014113m.g, Ciclev10005871m.g, Ciclev10005743m.g, Ciclev10001016m.g, Ciclev10029326m.g, Ciclev10013200m.g, Ciclev10001872m.g, Ciclev10022132m.g, Ciclev10004191m.g, Ciclev10020548m.g, Ciclev10003810m.g, Ciclev10000141m.g, Ciclev10020691m.g,
Ciclev10030687m.g, Ciclev10025810m.g, Ciclev10023300m.g, Ciclev10017719m.g, Ciclev10024291m.g, Ciclev10007878m.g, Ciclev10012788m.g, Ciclev10031986m.g, Ciclev10004645m.g, Ciclev10001220m.g, Ciclev10025673m.g, Ciclev10017142m.g, Ciclev10015989m.g, Ciclev10028483m.g, Ciclev10023489m.g, Ciclev10000338m.g, Ciclev10033029m.g, Ciclev10005589m.g, Ciclev10013579m.g, Ciclev10009118m.g, Ciclev10006793m.g, Ciclev10001224m.g, Ciclev10024897m.g, Ciclev10030720m.g, Ciclev10031448m.g,
Ciclev10005026m.g, Ciclev10021130m.g, Ciclev10030162m.g, Ciclev10005596m.g, Ciclev10017765m.g, Ciclev10028358m.g, Ciclev10024909m.g, Ciclev10014085m.g, Ciclev10022295m.g, Ciclev10018726m.g, Ciclev10004337m.g, Ciclev10015967m.g, Ciclev10019806m.g, Ciclev10005147m.g, Ciclev10007216m.g, Ciclev10005986m.g, Ciclev10029807m.g, Ciclev10023008m.g, Ciclev10013981m.g, Ciclev10018757m.g, Ciclev10026083m.g, Ciclev10025449m.g, Ciclev10018151m.g, Ciclev10003821m.g, Ciclev10020487m.g,
Ciclev10009243m.g, Ciclev10011187m.g, Ciclev10006845m.g, Ciclev10014024m.g, Ciclev10017219m.g, Ciclev10024886m.g, Ciclev10030235m.g, Ciclev10023383m.g, Ciclev10029853m.g, Ciclev10010014m.g, Ciclev10026205m.g, Ciclev10009135m.g, Ciclev10027776m.g, Ciclev10023082m.g, Ciclev10012191m.g, Ciclev10010816m.g, Ciclev10028537m.g, Ciclev10029351m.g, Ciclev10025884m.g, Ciclev10014494m.g, Ciclev10004335m.g, Ciclev10019453m.g, Ciclev10017380m.g, Ciclev10011353m.g, Ciclev10016806m.g,
Ciclev10004243m.g, Ciclev10019432m.g, Ciclev10014491m.g, Ciclev10023803m.g, Ciclev10002884m.g, Ciclev10017037m.g, Ciclev10021454m.g, Ciclev10023649m.g, Ciclev10017265m.g, Ciclev10031156m.g, Ciclev10008255m.g, Ciclev10026314m.g, Ciclev10021843m.g, Ciclev10001886m.g, Ciclev10017452m.g, Ciclev10006894m.g, Ciclev10018489m.g, Ciclev10027022m.g, Ciclev10021105m.g, Ciclev10023435m.g, Ciclev10006861m.g, Ciclev10031023m.g, Ciclev10025429m.g, Ciclev10014054m.g, Ciclev10023024m.g,
Ciclev10008737m.g, Ciclev10030633m.g, Ciclev10032244m.g, Ciclev10013628m.g, Ciclev10013196m.g, Ciclev10024557m.g, Ciclev10030293m.g, Ciclev10013702m.g, Ciclev10018481m.g, Ciclev10002972m.g, Ciclev10005036m.g, Ciclev10013727m.g, Ciclev10031488m.g, Ciclev10008448m.g, Ciclev10013518m.g, Ciclev10002812m.g, Ciclev10018577m.g, Ciclev10004390m.g, Ciclev10017903m.g, Ciclev10024461m.g, Ciclev10027515m.g, Ciclev10013613m.g, Ciclev10008536m.g, Ciclev10006930m.g, Ciclev10014800m.g,
Ciclev10021911m.g, Ciclev10024618m.g, Ciclev10033282m.g, Ciclev10000007m.g, Ciclev10010051m.g, Ciclev10006298m.g, Ciclev10016976m.g, Ciclev10021807m.g, Ciclev10017649m.g, Ciclev10011883m.g, Ciclev10003301m.g, Ciclev10014004m.g, Ciclev10030694m.g, Ciclev10029880m.g, Ciclev10003538m.g, Ciclev10025302m.g, Ciclev10011976m.g, Ciclev10019026m.g, Ciclev10004762m.g, Ciclev10028792m.g, Ciclev10029629m.g, Ciclev10033360m.g, Ciclev10010142m.g, Ciclev10003662m.g, Ciclev10024121m.g,
Ciclev10013072m.g, Ciclev10028969m.g, Ciclev10028965m.g, Ciclev10005183m.g, Ciclev10028005m.g, Ciclev10021732m.g, Ciclev10003890m.g, Ciclev10030393m.g, Ciclev10019422m.g, Ciclev10002233m.g, Ciclev10019348m.g, Ciclev10022976m.g, Ciclev10005830m.g, Ciclev10022743m.g, Ciclev10007379m.g, Ciclev10031813m.g, Ciclev10011693m.g, Ciclev10006416m.g, Ciclev10028229m.g, Ciclev10006223m.g, Ciclev10002010m.g, Ciclev10014609m.g, Ciclev10021205m.g, Ciclev10020935m.g, Ciclev10024732m.g,
Ciclev10027607m.g, Ciclev10018637m.g, Ciclev10000950m.g, Ciclev10019486m.g, Ciclev10033886m.g, Ciclev10024845m.g, Ciclev10013286m.g, Ciclev10023021m.g, Ciclev10016926m.g, Ciclev10021359m.g, Ciclev10005783m.g, Ciclev10006103m.g, Ciclev10011261m.g, Ciclev10024788m.g, Ciclev10029855m.g, Ciclev10030389m.g, Ciclev10015107m.g, Ciclev10016270m.g, Ciclev10014407m.g, Ciclev10007364m.g, Ciclev10005577m.g, Ciclev10031019m.g, Ciclev10014243m.g, Ciclev10023336m.g, Ciclev10005972m.g,
Ciclev10029051m.g, Ciclev10030395m.g, Ciclev10031831m.g, Ciclev10019688m.g, Ciclev10023455m.g, Ciclev10024239m.g, Ciclev10026655m.g, Ciclev10006362m.g, Ciclev10018171m.g, Ciclev10026671m.g, Ciclev10003740m.g, Ciclev10029906m.g, Ciclev10027274m.g, Ciclev10005793m.g, Ciclev10015559m.g, Ciclev10006128m.g, Ciclev10006754m.g, Ciclev10028328m.g, Ciclev10027311m.g, Ciclev10021365m.g, Ciclev10019853m.g, Ciclev10005303m.g, Ciclev10021141m.g, Ciclev10025943m.g, Ciclev10003903m.g,
Ciclev10025461m.g, Ciclev10033481m.g, Ciclev10010595m.g, Ciclev10013384m.g, Ciclev10007212m.g, Ciclev10028715m.g, Ciclev10005086m.g, Ciclev10023598m.g, Ciclev10002921m.g, Ciclev10023235m.g, Ciclev10000570m.g, Ciclev10027480m.g, Ciclev10006168m.g, Ciclev10032201m.g, Ciclev10010075m.g, Ciclev10018446m.g, Ciclev10001347m.g, Ciclev10007141m.g, Ciclev10019968m.g, Ciclev10014230m.g, Ciclev10028231m.g, Ciclev10018716m.g, Ciclev10002023m.g, Ciclev10024568m.g, Ciclev10010702m.g,
Ciclev10019915m.g, Ciclev10031436m.g, Ciclev10013896m.g, Ciclev10022667m.g, Ciclev10004092m.g, Ciclev10003541m.g, Ciclev10020709m.g, Ciclev10024108m.g, Ciclev10019257m.g, Ciclev10031594m.g, Ciclev10032520m.g, Ciclev10023694m.g, Ciclev10011179m.g, Ciclev10004949m.g, Ciclev10030198m.g, Ciclev10015468m.g, Ciclev10028709m.g, Ciclev10030531m.g, Ciclev10013576m.g, Ciclev10004156m.g, Ciclev10011664m.g, Ciclev10030406m.g, Ciclev10017479m.g, Ciclev10010211m.g, Ciclev10006761m.g,
Ciclev10010726m.g, Ciclev10031334m.g, Ciclev10030608m.g, Ciclev10028528m.g, Ciclev10000417m.g, Ciclev10011184m.g, Ciclev10010282m.g, Ciclev10027894m.g, Ciclev10027242m.g, Ciclev10024452m.g, Ciclev10023860m.g, Ciclev10014347m.g, Ciclev10027868m.g, Ciclev10010320m.g, Ciclev10013129m.g, Ciclev10020561m.g, Ciclev10004852m.g, Ciclev10013757m.g, Ciclev10032018m.g, Ciclev10009524m.g, Ciclev10027412m.g, Ciclev10011065m.g, Ciclev10026032m.g, Ciclev10014848m.g, Ciclev10032192m.g,
Ciclev10025717m.g, Ciclev10032618m.g, Ciclev10015292m.g, Ciclev10011720m.g, Ciclev10023509m.g, Ciclev10023954m.g, Ciclev10012216m.g, Ciclev10002805m.g, Ciclev10019592m.g, Ciclev10007111m.g, Ciclev10022571m.g, Ciclev10033810m.g, Ciclev10009392m.g, Ciclev10008555m.g, Ciclev10033191m.g, Ciclev10010734m.g, Ciclev10029725m.g, Ciclev10009415m.g, Ciclev10031852m.g, Ciclev10032656m.g, Ciclev10023140m.g, Ciclev10007588m.g, Ciclev10031446m.g, Ciclev10007609m.g, Ciclev10027014m.g,
Ciclev10032772m.g, Ciclev10018348m.g, Ciclev10010991m.g, Ciclev10011645m.g, Ciclev10021260m.g, Ciclev10010897m.g, Ciclev10024813m.g, Ciclev10006982m.g, Ciclev10025026m.g, Ciclev10021868m.g, Ciclev10001515m.g, Ciclev10032929m.g, Ciclev10010402m.g, Ciclev10030123m.g, Ciclev10004155m.g, Ciclev10004047m.g, Ciclev10010761m.g, Ciclev10009987m.g, Ciclev10010308m.g, Ciclev10004715m.g, Ciclev10014876m.g, Ciclev10015977m.g, Ciclev10031291m.g, Ciclev10019131m.g, Ciclev10013703m.g,
Ciclev10005789m.g, Ciclev10032269m.g, Ciclev10015613m.g, Ciclev10004074m.g, Ciclev10008356m.g, Ciclev10022516m.g, Ciclev10013566m.g, Ciclev10026710m.g, Ciclev10005448m.g, Ciclev10033896m.g, Ciclev10027089m.g, Ciclev10021149m.g, Ciclev10028496m.g, Ciclev10014749m.g, Ciclev10011781m.g, Ciclev10030940m.g, Ciclev10021108m.g, Ciclev10014845m.g, Ciclev10016148m.g, Ciclev10023753m.g, Ciclev10000335m.g, Ciclev10012094m.g, Ciclev10001154m.g, Ciclev10031043m.g, Ciclev10030033m.g,
Ciclev10013372m.g, Ciclev10033887m.g, Ciclev10025111m.g, Ciclev10015962m.g, Ciclev10000992m.g, Ciclev10009268m.g, Ciclev10000033m.g, Ciclev10033625m.g, Ciclev10018441m.g, Ciclev10028647m.g, Ciclev10027663m.g, Ciclev10005225m.g, Ciclev10033645m.g, Ciclev10011612m.g, Ciclev10031179m.g, Ciclev10018694m.g, Ciclev10001126m.g, Ciclev10022424m.g, Ciclev10033268m.g, Ciclev10011519m.g, Ciclev10026001m.g, Ciclev10029867m.g, Ciclev10027972m.g, Ciclev10022798m.g, Ciclev10006420m.g,
Ciclev10028714m.g, Ciclev10018705m.g, Ciclev10019137m.g, Ciclev10008098m.g, Ciclev10014379m.g, Ciclev10032279m.g, Ciclev10028645m.g, Ciclev10030105m.g, Ciclev10027883m.g, Ciclev10001615m.g, Ciclev10004129m.g, Ciclev10022174m.g, Ciclev10033704m.g, Ciclev10004333m.g, Ciclev10019563m.g, Ciclev10000463m.g, Ciclev10017699m.g, Ciclev10003893m.g, Ciclev10019840m.g, Ciclev10017872m.g, Ciclev10018858m.g, Ciclev10018295m.g, Ciclev10027758m.g, Ciclev10027908m.g, Ciclev10006393m.g,
Ciclev10006455m.g, Ciclev10017538m.g, Ciclev10010687m.g, Ciclev10003036m.g, Ciclev10024162m.g, Ciclev10003894m.g, Ciclev10007658m.g, Ciclev10028435m.g, Ciclev10022364m.g, Ciclev10007765m.g, Ciclev10033654m.g, Ciclev10012222m.g, Ciclev10014409m.g, Ciclev10003568m.g, Ciclev10007308m.g, Ciclev10021025m.g, Ciclev10020246m.g, Ciclev10028796m.g, Ciclev10022858m.g, Ciclev10018237m.g, Ciclev10010910m.g, Ciclev10016373m.g, Ciclev10004384m.g, Ciclev10013853m.g, Ciclev10033364m.g,
Ciclev10017419m.g, Ciclev10003474m.g, Ciclev10028185m.g, Ciclev10028316m.g, Ciclev10020034m.g, Ciclev10007289m.g, Ciclev10005000m.g, Ciclev10010351m.g, Ciclev10019669m.g, Ciclev10023900m.g, Ciclev10017477m.g, Ciclev10014587m.g, Ciclev10007107m.g, Ciclev10021079m.g, Ciclev10013885m.g, Ciclev10005385m.g, Ciclev10018472m.g, Ciclev10026892m.g, Ciclev10001538m.g, Ciclev10031213m.g, Ciclev10033416m.g, Ciclev10020428m.g, Ciclev10007590m.g, Ciclev10002098m.g, Ciclev10026547m.g,
Ciclev10007317m.g, Ciclev10016666m.g, Ciclev10032808m.g, Ciclev10029740m.g, Ciclev10026215m.g, Ciclev10019766m.g, Ciclev10021447m.g, Ciclev10007134m.g, Ciclev10026684m.g, Ciclev10025331m.g, Ciclev10029589m.g, Ciclev10013050m.g, Ciclev10014973m.g, Ciclev10000059m.g, Ciclev10021525m.g, Ciclev10022297m.g, Ciclev10006635m.g, Ciclev10007959m.g, Ciclev10007708m.g, Ciclev10005535m.g, Ciclev10002084m.g, Ciclev10010695m.g, Ciclev10006897m.g, Ciclev10018122m.g, Ciclev10015477m.g,
Ciclev10002164m.g, Ciclev10000407m.g, Ciclev10028046m.g, Ciclev10009189m.g, Ciclev10002974m.g, Ciclev10019648m.g, Ciclev10022124m.g, Ciclev10033513m.g, Ciclev10019150m.g, Ciclev10007127m.g, Ciclev10010000m.g, Ciclev10008754m.g, Ciclev10028206m.g, Ciclev10025235m.g, Ciclev10023680m.g, Ciclev10024013m.g, Ciclev10011035m.g, Ciclev10008789m.g, Ciclev10023815m.g, Ciclev10017208m.g, Ciclev10010714m.g, Ciclev10007801m.g, Ciclev10005325m.g, Ciclev10013864m.g, Ciclev10030279m.g,
Ciclev10016998m.g, Ciclev10029636m.g, Ciclev10008243m.g, Ciclev10005466m.g, Ciclev10014483m.g, Ciclev10013048m.g, Ciclev10011034m.g, Ciclev10022604m.g, Ciclev10002429m.g, Ciclev10000281m.g, Ciclev10009411m.g, Ciclev10027498m.g, Ciclev10015315m.g, Ciclev10030168m.g, Ciclev10021865m.g, Ciclev10011669m.g, Ciclev10023058m.g, Ciclev10014215m.g, Ciclev10020811m.g, Ciclev10009585m.g, Ciclev10002768m.g, Ciclev10026351m.g, Ciclev10007595m.g, Ciclev10003599m.g, Ciclev10002731m.g,
Ciclev10018878m.g, Ciclev10007654m.g, Ciclev10030180m.g, Ciclev10022979m.g, Ciclev10003946m.g, Ciclev10014812m.g, Ciclev10023759m.g, Ciclev10023907m.g, Ciclev10013439m.g, Ciclev10021837m.g, Ciclev10004259m.g, Ciclev10002251m.g, Ciclev10005649m.g, Ciclev10014424m.g, Ciclev10001467m.g, Ciclev10029212m.g, Ciclev10032309m.g, Ciclev10028398m.g, Ciclev10002751m.g, Ciclev10015773m.g, Ciclev10012160m.g, Ciclev10018172m.g, Ciclev10019773m.g, Ciclev10002100m.g, Ciclev10001456m.g,
Ciclev10027967m.g, Ciclev10033901m.g, Ciclev10019393m.g, Ciclev10019884m.g, Ciclev10001613m.g, Ciclev10013292m.g, Ciclev10008648m.g, Ciclev10015189m.g, Ciclev10009915m.g, Ciclev10026986m.g, Ciclev10011214m.g, Ciclev10013809m.g, Ciclev10027780m.g, Ciclev10018861m.g, Ciclev10030297m.g, Ciclev10001058m.g, Ciclev10015299m.g, Ciclev10008002m.g, Ciclev10012024m.g, Ciclev10026487m.g, Ciclev10007268m.g, Ciclev10020755m.g, Ciclev10033741m.g, Ciclev10020731m.g, Ciclev10019371m.g,
Ciclev10025863m.g, Ciclev10001270m.g, Ciclev10018091m.g, Ciclev10007885m.g, Ciclev10031167m.g, Ciclev10021153m.g, Ciclev10018126m.g, Ciclev10015674m.g, Ciclev10018103m.g, Ciclev10011421m.g, Ciclev10010953m.g, Ciclev10017843m.g, Ciclev10012285m.g, Ciclev10002147m.g, Ciclev10031955m.g, Ciclev10012202m.g, Ciclev10005087m.g, Ciclev10033988m.g, Ciclev10027442m.g, Ciclev10012907m.g, Ciclev10028539m.g, Ciclev10030516m.g, Ciclev10011126m.g, Ciclev10032696m.g, Ciclev10010135m.g,
Ciclev10017437m.g, Ciclev10003934m.g, Ciclev10032483m.g, Ciclev10008409m.g, Ciclev10006444m.g, Ciclev10015678m.g, Ciclev10023277m.g, Ciclev10017139m.g, Ciclev10003671m.g, Ciclev10022332m.g, Ciclev10007819m.g, Ciclev10015346m.g, Ciclev10020519m.g, Ciclev10033688m.g, Ciclev10007522m.g, Ciclev10033888m.g, Ciclev10010759m.g, Ciclev10011142m.g, Ciclev10021541m.g, Ciclev10012519m.g, Ciclev10030758m.g, Ciclev10002475m.g, Ciclev10032788m.g, Ciclev10012817m.g, Ciclev10014661m.g,
Ciclev10026117m.g, Ciclev10027538m.g, Ciclev10017988m.g, Ciclev10029234m.g, Ciclev10033928m.g, Ciclev10032187m.g, Ciclev10003641m.g, Ciclev10010495m.g, Ciclev10006886m.g, Ciclev10006214m.g, Ciclev10004232m.g, Ciclev10021292m.g, Ciclev10026677m.g, Ciclev10028828m.g, Ciclev10018132m.g, Ciclev10017926m.g, Ciclev10023233m.g, Ciclev10018498m.g, Ciclev10012717m.g, Ciclev10010469m.g, Ciclev10014411m.g, Ciclev10016114m.g, Ciclev10015281m.g, Ciclev10000437m.g, Ciclev10008365m.g,
Ciclev10033905m.g, Ciclev10014974m.g, Ciclev10027067m.g, Ciclev10002912m.g, Ciclev10008053m.g, Ciclev10019859m.g, Ciclev10027086m.g, Ciclev10031632m.g, Ciclev10029642m.g, Ciclev10016282m.g, Ciclev10007933m.g, Ciclev10011734m.g, Ciclev10010432m.g, Ciclev10025028m.g, Ciclev10025630m.g, Ciclev10009487m.g, Ciclev10029922m.g, Ciclev10020563m.g, Ciclev10017579m.g, Ciclev10014854m.g, Ciclev10024386m.g, Ciclev10003442m.g, Ciclev10027254m.g, Ciclev10020350m.g, Ciclev10023516m.g,
Ciclev10018488m.g, Ciclev10013824m.g, Ciclev10033010m.g, Ciclev10004575m.g, Ciclev10020840m.g, Ciclev10030135m.g, Ciclev10014647m.g, Ciclev10026539m.g, Ciclev10003016m.g, Ciclev10026699m.g, Ciclev10007779m.g, Ciclev10020454m.g, Ciclev10020412m.g, Ciclev10001140m.g, Ciclev10003632m.g, Ciclev10016434m.g, Ciclev10031396m.g, Ciclev10024539m.g, Ciclev10023795m.g, Ciclev10004231m.g, Ciclev10023918m.g, Ciclev10011182m.g, Ciclev10008257m.g, Ciclev10007423m.g, Ciclev10014549m.g,
Ciclev10004678m.g, Ciclev10014219m.g, Ciclev10028649m.g, Ciclev10006230m.g, Ciclev10023948m.g, Ciclev10024414m.g, Ciclev10014123m.g, Ciclev10009037m.g, Ciclev10008420m.g, Ciclev10001215m.g, Ciclev10011541m.g, Ciclev10015046m.g, Ciclev10023607m.g, Ciclev10017106m.g, Ciclev10000970m.g, Ciclev10011716m.g, Ciclev10007917m.g, Ciclev10002471m.g, Ciclev10014440m.g, Ciclev10010891m.g, Ciclev10021220m.g, Ciclev10017870m.g, Ciclev10013126m.g, Ciclev10017823m.g, Ciclev10024365m.g,
Ciclev10008541m.g, Ciclev10028560m.g, Ciclev10026944m.g, Ciclev10003564m.g, Ciclev10021028m.g, Ciclev10006670m.g, Ciclev10030994m.g, Ciclev10002480m.g, Ciclev10024312m.g, Ciclev10014248m.g, Ciclev10021083m.g, Ciclev10023763m.g, Ciclev10023401m.g, Ciclev10027434m.g, Ciclev10014430m.g, Ciclev10028356m.g, Ciclev10031728m.g, Ciclev10003077m.g, Ciclev10016999m.g, Ciclev10027429m.g, Ciclev10014435m.g, Ciclev10002477m.g, Ciclev10029947m.g, Ciclev10025364m.g, Ciclev10006997m.g,
Ciclev10019614m.g, Ciclev10014878m.g, Ciclev10023834m.g, Ciclev10002301m.g, Ciclev10017822m.g, Ciclev10029111m.g, Ciclev10026874m.g, Ciclev10003413m.g, Ciclev10002960m.g, Ciclev10033552m.g, Ciclev10031516m.g, Ciclev10010755m.g, Ciclev10001847m.g, Ciclev10010670m.g, Ciclev10014605m.g, Ciclev10004527m.g, Ciclev10030686m.g, Ciclev10028165m.g, Ciclev10012479m.g, Ciclev10030567m.g, Ciclev10008965m.g, Ciclev10003685m.g, Ciclev10030402m.g, Ciclev10015153m.g, Ciclev10022440m.g,
Ciclev10019242m.g, Ciclev10010634m.g, Ciclev10005562m.g, Ciclev10024698m.g, Ciclev10003877m.g, Ciclev10030998m.g, Ciclev10032253m.g, Ciclev10000643m.g, Ciclev10024984m.g, Ciclev10033047m.g, Ciclev10030052m.g, Ciclev10013939m.g, Ciclev10011249m.g, Ciclev10008659m.g, Ciclev10017608m.g, Ciclev10013220m.g, Ciclev10031752m.g, Ciclev10001396m.g, Ciclev10007314m.g, Ciclev10033325m.g, Ciclev10010487m.g, Ciclev10011018m.g, Ciclev10014328m.g, Ciclev10030624m.g, Ciclev10004295m.g,
Ciclev10005291m.g, Ciclev10006967m.g, Ciclev10027252m.g, Ciclev10011544m.g, Ciclev10025873m.g, Ciclev10021384m.g, Ciclev10003789m.g, Ciclev10018621m.g, Ciclev10012518m.g, Ciclev10011893m.g, Ciclev10033719m.g, Ciclev10023027m.g, Ciclev10028986m.g, Ciclev10000585m.g, Ciclev10023768m.g, Ciclev10025641m.g, Ciclev10029287m.g, Ciclev10025125m.g, Ciclev10002991m.g, Ciclev10010092m.g, Ciclev10019174m.g, Ciclev10016179m.g, Ciclev10026404m.g, Ciclev10017337m.g, Ciclev10011737m.g,
Ciclev10023635m.g, Ciclev10021986m.g, Ciclev10000221m.g, Ciclev10024684m.g, Ciclev10021586m.g, Ciclev10016269m.g, Ciclev10005482m.g, Ciclev10022652m.g, Ciclev10011464m.g, Ciclev10007910m.g, Ciclev10007310m.g, Ciclev10003933m.g, Ciclev10031324m.g, Ciclev10019568m.g, Ciclev10007497m.g, Ciclev10008096m.g, Ciclev10009734m.g, Ciclev10031625m.g, Ciclev10023761m.g, Ciclev10000981m.g, Ciclev10022117m.g, Ciclev10026333m.g, Ciclev10007126m.g, Ciclev10033904m.g, Ciclev10021075m.g,
Ciclev10018972m.g, Ciclev10021802m.g, Ciclev10026385m.g, Ciclev10023221m.g, Ciclev10013444m.g, Ciclev10001478m.g, Ciclev10013544m.g, Ciclev10005284m.g, Ciclev10023260m.g, Ciclev10000876m.g, Ciclev10027320m.g, Ciclev10006389m.g, Ciclev10025134m.g, Ciclev10025599m.g, Ciclev10019518m.g, Ciclev10019567m.g, Ciclev10026665m.g, Ciclev10000761m.g, Ciclev10012632m.g, Ciclev10007525m.g, Ciclev10016556m.g, Ciclev10030795m.g, Ciclev10030752m.g, Ciclev10005922m.g, Ciclev10026619m.g,
Ciclev10023736m.g, Ciclev10021343m.g, Ciclev10027075m.g, Ciclev10024786m.g, Ciclev10003411m.g, Ciclev10027882m.g, Ciclev10003189m.g, Ciclev10006210m.g, Ciclev10028807m.g, Ciclev10032343m.g, Ciclev10024359m.g, Ciclev10025330m.g, Ciclev10005611m.g, Ciclev10018305m.g, Ciclev10015143m.g, Ciclev10033049m.g, Ciclev10011771m.g, Ciclev10001459m.g, Ciclev10030787m.g, Ciclev10022653m.g, Ciclev10011551m.g, Ciclev10012184m.g, Ciclev10003194m.g, Ciclev10033298m.g, Ciclev10017829m.g,
Ciclev10025122m.g, Ciclev10031158m.g, Ciclev10005402m.g, Ciclev10002116m.g, Ciclev10001082m.g, Ciclev10031176m.g, Ciclev10020702m.g, Ciclev10026848m.g, Ciclev10001729m.g, Ciclev10024991m.g, Ciclev10029815m.g, Ciclev10013400m.g, Ciclev10025353m.g, Ciclev10029509m.g, Ciclev10005909m.g, Ciclev10024246m.g, Ciclev10027721m.g, Ciclev10024101m.g, Ciclev10001283m.g, Ciclev10032173m.g, Ciclev10008410m.g, Ciclev10010908m.g, Ciclev10015838m.g, Ciclev10031412m.g, Ciclev10025803m.g,
Ciclev10022955m.g, Ciclev10024783m.g, Ciclev10013501m.g, Ciclev10004795m.g, Ciclev10027456m.g, Ciclev10015999m.g, Ciclev10019703m.g, Ciclev10001138m.g, Ciclev10004862m.g, Ciclev10004277m.g, Ciclev10031249m.g, Ciclev10028034m.g, Ciclev10033899m.g, Ciclev10032714m.g, Ciclev10001655m.g, Ciclev10017350m.g, Ciclev10026849m.g, Ciclev10019957m.g, Ciclev10021754m.g, Ciclev10009567m.g, Ciclev10027767m.g, Ciclev10000747m.g, Ciclev10021742m.g, Ciclev10008781m.g, Ciclev10011063m.g,
Ciclev10004626m.g, Ciclev10002268m.g, Ciclev10029205m.g, Ciclev10025741m.g, Ciclev10002774m.g, Ciclev10004733m.g, Ciclev10011920m.g, Ciclev10001692m.g, Ciclev10013937m.g, Ciclev10015727m.g, Ciclev10033620m.g, Ciclev10023745m.g, Ciclev10023191m.g, Ciclev10026439m.g, Ciclev10003746m.g, Ciclev10002832m.g, Ciclev10023411m.g, Ciclev10031212m.g, Ciclev10014237m.g, Ciclev10003592m.g, Ciclev10025035m.g, Ciclev10007546m.g, Ciclev10007131m.g, Ciclev10023388m.g, Ciclev10002717m.g,
Ciclev10005827m.g, Ciclev10011931m.g, Ciclev10001604m.g, Ciclev10029979m.g, Ciclev10031619m.g, Ciclev10016973m.g, Ciclev10027240m.g, Ciclev10002407m.g, Ciclev10017584m.g, Ciclev10008308m.g, Ciclev10021988m.g, Ciclev10014515m.g, Ciclev10027405m.g, Ciclev10011857m.g, Ciclev10023273m.g, Ciclev10015675m.g, Ciclev10019625m.g, Ciclev10003022m.g, Ciclev10024241m.g, Ciclev10033115m.g, Ciclev10023066m.g, Ciclev10027792m.g, Ciclev10007697m.g, Ciclev10008199m.g, Ciclev10007451m.g,
Ciclev10033717m.g, Ciclev10005251m.g, Ciclev10000635m.g, Ciclev10000874m.g, Ciclev10008210m.g, Ciclev10022025m.g, Ciclev10020245m.g, Ciclev10017313m.g, Ciclev10032562m.g, Ciclev10020231m.g, Ciclev10031433m.g, Ciclev10012329m.g, Ciclev10022411m.g, Ciclev10019012m.g, Ciclev10015423m.g, Ciclev10008225m.g, Ciclev10014760m.g, Ciclev10025329m.g, Ciclev10029210m.g, Ciclev10018832m.g, Ciclev10006866m.g, Ciclev10010303m.g, Ciclev10006399m.g, Ciclev10018378m.g, Ciclev10011087m.g,
Ciclev10004178m.g, Ciclev10009640m.g, Ciclev10008557m.g, Ciclev10026831m.g, Ciclev10029072m.g, Ciclev10028088m.g, Ciclev10015307m.g, Ciclev10001908m.g, Ciclev10027121m.g, Ciclev10001139m.g, Ciclev10000713m.g, Ciclev10020595m.g, Ciclev10014153m.g, Ciclev10015105m.g, Ciclev10003337m.g, Ciclev10022279m.g, Ciclev10001187m.g, Ciclev10024688m.g, Ciclev10024405m.g, Ciclev10012786m.g, Ciclev10020374m.g, Ciclev10030732m.g, Ciclev10015237m.g, Ciclev10014533m.g, Ciclev10029032m.g,
Ciclev10005421m.g, Ciclev10007064m.g, Ciclev10021944m.g, Ciclev10019925m.g, Ciclev10008146m.g, Ciclev10019437m.g, Ciclev10025967m.g, Ciclev10009717m.g, Ciclev10028873m.g, Ciclev10009896m.g, Ciclev10001990m.g, Ciclev10019376m.g, Ciclev10015111m.g, Ciclev10027213m.g, Ciclev10020263m.g, Ciclev10005049m.g, Ciclev10031159m.g, Ciclev10002444m.g, Ciclev10013425m.g, Ciclev10020504m.g, Ciclev10008263m.g, Ciclev10025517m.g, Ciclev10012342m.g, Ciclev10006534m.g, Ciclev10030066m.g,
Ciclev10032268m.g, Ciclev10023387m.g, Ciclev10033334m.g, Ciclev10011262m.g, Ciclev10008935m.g, Ciclev10016832m.g, Ciclev10027351m.g, Ciclev10005624m.g, Ciclev10012720m.g, Ciclev10019894m.g, Ciclev10010638m.g, Ciclev10027795m.g, Ciclev10024330m.g, Ciclev10004142m.g, Ciclev10028453m.g, Ciclev10020554m.g, Ciclev10013643m.g, Ciclev10020872m.g, Ciclev10000599m.g, Ciclev10011098m.g, Ciclev10007988m.g, Ciclev10004368m.g, Ciclev10015479m.g, Ciclev10002202m.g, Ciclev10023642m.g,
Ciclev10016754m.g, Ciclev10001569m.g, Ciclev10007057m.g, Ciclev10026947m.g, Ciclev10029988m.g, Ciclev10016629m.g, Ciclev10010600m.g, Ciclev10030337m.g, Ciclev10021990m.g, Ciclev10027215m.g, Ciclev10024823m.g, Ciclev10017825m.g, Ciclev10033906m.g, Ciclev10002366m.g, Ciclev10016011m.g, Ciclev10015837m.g, Ciclev10010431m.g, Ciclev10017969m.g, Ciclev10001214m.g, Ciclev10024302m.g, Ciclev10020812m.g, Ciclev10013754m.g, Ciclev10018465m.g, Ciclev10023495m.g, Ciclev10029263m.g,
Ciclev10025236m.g, Ciclev10018247m.g, Ciclev10025807m.g, Ciclev10012502m.g, Ciclev10010932m.g, Ciclev10021750m.g, Ciclev10023101m.g, Ciclev10029324m.g, Ciclev10018167m.g, Ciclev10017355m.g, Ciclev10029822m.g, Ciclev10018605m.g, Ciclev10004925m.g, Ciclev10031021m.g, Ciclev10013616m.g, Ciclev10026467m.g, Ciclev10017991m.g, Ciclev10007257m.g, Ciclev10020494m.g, Ciclev10030754m.g, Ciclev10011473m.g, Ciclev10012397m.g, Ciclev10007828m.g, Ciclev10006132m.g, Ciclev10033308m.g,
Ciclev10030490m.g, Ciclev10017539m.g, Ciclev10030927m.g, Ciclev10001054m.g, Ciclev10032493m.g, Ciclev10024230m.g, Ciclev10003675m.g, Ciclev10007029m.g, Ciclev10018879m.g, Ciclev10005033m.g, Ciclev10000538m.g, Ciclev10005387m.g, Ciclev10011223m.g, Ciclev10004224m.g, Ciclev10012617m.g, Ciclev10015872m.g, Ciclev10021427m.g, Ciclev10017057m.g, Ciclev10010700m.g, Ciclev10020027m.g, Ciclev10020913m.g, Ciclev10030699m.g, Ciclev10007931m.g, Ciclev10023793m.g, Ciclev10010070m.g,
Ciclev10007370m.g, Ciclev10028844m.g, Ciclev10000155m.g, Ciclev10000228m.g, Ciclev10024691m.g, Ciclev10026975m.g, Ciclev10024251m.g, Ciclev10012046m.g, Ciclev10029382m.g, Ciclev10012219m.g, Ciclev10022755m.g, Ciclev10022502m.g, Ciclev10005970m.g, Ciclev10008468m.g, Ciclev10017686m.g, Ciclev10019953m.g, Ciclev10006412m.g, Ciclev10000566m.g, Ciclev10027718m.g, Ciclev10003135m.g, Ciclev10017862m.g, Ciclev10017972m.g, Ciclev10010992m.g, Ciclev10024605m.g, Ciclev10002701m.g,
Ciclev10011372m.g, Ciclev10028050m.g, Ciclev10018467m.g, Ciclev10017234m.g, Ciclev10017541m.g, Ciclev10007238m.g, Ciclev10026432m.g, Ciclev10011865m.g, Ciclev10011176m.g, Ciclev10027141m.g, Ciclev10008979m.g, Ciclev10018180m.g, Ciclev10019554m.g, Ciclev10018473m.g, Ciclev10028148m.g, Ciclev10031622m.g, Ciclev10027783m.g, Ciclev10003200m.g, Ciclev10002804m.g, Ciclev10030683m.g, Ciclev10015053m.g, Ciclev10030034m.g, Ciclev10008211m.g, Ciclev10002052m.g, Ciclev10011998m.g,
Ciclev10024301m.g, Ciclev10031845m.g, Ciclev10020919m.g, Ciclev10011239m.g, Ciclev10023033m.g, Ciclev10019856m.g, Ciclev10022741m.g, Ciclev10007304m.g, Ciclev10017899m.g, Ciclev10030794m.g, Ciclev10005304m.g, Ciclev10030046m.g, Ciclev10014449m.g, Ciclev10017529m.g, Ciclev10013758m.g, Ciclev10004090m.g, Ciclev10019372m.g, Ciclev10008581m.g, Ciclev10033484m.g, Ciclev10019719m.g, Ciclev10005901m.g, Ciclev10019772m.g, Ciclev10019730m.g, Ciclev10032073m.g, Ciclev10019940m.g,
Ciclev10014676m.g, Ciclev10028143m.g, Ciclev10026346m.g, Ciclev10003402m.g, Ciclev10012779m.g, Ciclev10032536m.g, Ciclev10021157m.g, Ciclev10005189m.g, Ciclev10015106m.g, Ciclev10000593m.g, Ciclev10008923m.g, Ciclev10012557m.g, Ciclev10025844m.g, Ciclev10017898m.g, Ciclev10007547m.g, Ciclev10033286m.g, Ciclev10003601m.g, Ciclev10016177m.g, Ciclev10023077m.g, Ciclev10014986m.g, Ciclev10011452m.g, Ciclev10025166m.g, Ciclev10031068m.g, Ciclev10010681m.g, Ciclev10003458m.g,
Ciclev10008616m.g, Ciclev10021987m.g, Ciclev10003667m.g, Ciclev10020296m.g, Ciclev10000171m.g, Ciclev10013742m.g, Ciclev10014634m.g, Ciclev10001346m.g, Ciclev10019459m.g, Ciclev10032054m.g, Ciclev10028452m.g, Ciclev10027454m.g, Ciclev10011546m.g, Ciclev10009946m.g, Ciclev10015025m.g, Ciclev10033652m.g, Ciclev10020704m.g, Ciclev10024152m.g, Ciclev10014452m.g, Ciclev10026841m.g, Ciclev10025216m.g, Ciclev10023543m.g, Ciclev10030847m.g, Ciclev10007677m.g, Ciclev10023047m.g,
Ciclev10007732m.g, Ciclev10021618m.g, Ciclev10025039m.g, Ciclev10026251m.g, Ciclev10021225m.g, Ciclev10020144m.g, Ciclev10018428m.g, Ciclev10023003m.g, Ciclev10024657m.g, Ciclev10021582m.g, Ciclev10023879m.g, Ciclev10027839m.g, Ciclev10016887m.g, Ciclev10020314m.g, Ciclev10005002m.g, Ciclev10031713m.g, Ciclev10015472m.g, Ciclev10013625m.g, Ciclev10012354m.g, Ciclev10003313m.g, Ciclev10001679m.g, Ciclev10021119m.g, Ciclev10008144m.g, Ciclev10032226m.g, Ciclev10015684m.g

Regulon: Ciclev10013851m.g targets
